Organism: Rattus norvegicus (translated from human by orthology)

Regulation collected from pathway and interaction resources:
- Src (Proto-oncogene tyrosine-protein kinase Src) acts on [this gene product] [HINT, HPRD, PhosphoPoint; PMID 15143158, 38416831, 7519780]
- A6K2L5 acts on [this gene product] [HINT, HPRD, HuRI, Lit-BM-17, PhosphoPoint; PMID 11013262]
- Tec acts on [this gene product] [HPRD, PhosphoPoint; PMID 11013262]
- A0A0G2JSI8 regulates transcription of [this gene product] [HTRIdb; PMID 20610535]
- Binding partners, no direction known: Kif1c [HINT, HPRD, Lit-BM-17; PMID 31217419, 9685376]

Target: Ptpn21
Identifier: A0A0G2JTB7